Polypeptide chain elongation in Paracoccus shanxieyensis

Class: Protein biosynthesis. Proteins placed by automatic annotation (unreviewed entries).

Other members. Genes: efp (GL284_14815, A0A6L6IZ94), efp (GL284_13560, A0A6L6J3H5)
